DTMP biosynthesis via salvage pathway in Rahnella contaminans

Class: Pyrimidine metabolism. Proteins placed by automatic annotation (unreviewed entries).

Sub-pathway: dTMP from thymine
Step 1 of 2: thymidine phosphorylase (EC 2.4.2.4); pyrimidine-nucleoside phosphorylase (EC 2.4.2.2). Genes: deoA (GW579_10195, A0A6M2B2V9)
  thymidine + phosphate = 2-deoxy-alpha-D-ribose 1-phosphate + thymine [RHEA:16037]
